Thiamine biosynthesis in Salicibibacter kimchii NKC1-1

Genome GCF_003336365.1 (Bacilli); 8 of 11 orthologous groups present.

- ThiD, Hydroxymethylpyrimidine/phosphomethylpyrimidine kinase (COG0351; EC 2.7.1.49;EC 2.7.4.7): DT065_RS06080 (WP_114371682.1, 277 aa), DT065_RS14505 (WP_114374593.1, 273 aa)
  4-amino-5-hydroxymethyl-2-methylpyrimidine + ATP = 4-amino-2-methyl-5-(phosphooxymethyl)pyrimidine + ADP + H(+); 4-amino-2-methyl-5-(phosphooxymethyl)pyrimidine + ATP = 4-amino-2-methyl-5-(diphosphooxymethyl)pyrimidine + ADP
- ThiS, Sulfur carrier protein ThiS (COG2104): DT065_RS09390 (WP_114372781.1, 67 aa)
- ThiE, Thiamine monophosphate synthase (COG0352; EC 2.5.1.3): DT065_RS01015 (WP_114370090.1, 212 aa), DT065_RS09400 (WP_160112481.1, 204 aa)
  (1) 2-[(2R,5Z)-2-carboxy-4-methylthiazol-5(2H)-ylidene]ethyl phosphate + 4-amino-2-methyl-5-(diphosphooxymethyl)pyrimidine + 2 H(+) = thiamine phosphate + CO2 + diphosphate. (2) 2-(2-carboxy-4-methylthiazol-5-yl)ethyl phosphate + 4-amino-2-methyl-5-(diphosphooxymethyl)pyrimidine + 2 H(+) = thiamine phosphate + CO2 + diphosphate. (3) 4-methyl-5-(2-phosphooxyethyl)-thiazole + 4-amino-2-methyl-5-(diphosphooxymethyl)pyrimidine + H(+) = thiamine phosphate + diphosphate
- ThiI, Adenylyl- and sulfurtransferase ThiI (COG0301; EC 2.8.1.4): DT065_RS08000 (WP_114372337.1, 400 aa)
  [ThiI sulfur-carrier protein]-S-sulfanyl-L-cysteine + a uridine in tRNA + 2 reduced [2Fe-2S]-[ferredoxin] + ATP + H(+) = [ThiI sulfur-carrier protein]-L-cysteine + a 4-thiouridine in tRNA + 2 oxidized [2Fe-2S]-[ferredoxin] + AMP + diphosphate
- ThiG, Thiazole synthase ThiGH, ThiG subunit (COG2022; EC 2.8.1.10): DT065_RS09385 (WP_114372779.1, 255 aa)
  [ThiS sulfur-carrier protein]-C-terminal-Gly-aminoethanethioate + 2-iminoacetate + 1-deoxy-D-xylulose 5-phosphate = [ThiS sulfur-carrier protein]-C-terminal Gly-Gly + 2-[(2R,5Z)-2-carboxy-4-methylthiazol-5(2H)-ylidene]ethyl phosphate + 2 H2O + H(+)
- ThiH, 2-iminoacetate synthase ThiH (COG1060; EC 4.1.99.19): DT065_RS07425 (WP_114372153.1, 371 aa), DT065_RS08895 (WP_114372633.1, 364 aa)
  L-tyrosine + S-adenosyl-L-methionine + NADPH = 2-iminoacetate + 4-methylphenol + 5'-deoxyadenosine + L-methionine + NADP(+)
- ThiL, Thiamine monophosphate kinase (COG0611; EC 2.7.4.16): DT065_RS16340 (WP_114375182.1, 327 aa)
  thiamine phosphate + ATP = thiamine diphosphate + ADP
- ThiM, Hydroxyethylthiazole kinase (COG2145; EC 2.7.1.50): DT065_RS17525 (WP_227002659.1, 262 aa)
  5-(2-hydroxyethyl)-4-methylthiazole + ATP = 4-methyl-5-(2-phosphooxyethyl)-thiazole + ADP + H(+)
Not found in this genome: ThiC (COG0422), ThiN (COG1564), ThiR (COG1992)
